EMBL GEMs Tessaracoccus lapidicaptus IPBSL 7: Cell Envelope Biosynthesis
Organism: Tessaracoccus lapidicaptus IPBSL 7
86 reactions and 35 genes.
The model file names no subsystems; reactions are grouped by the subsystem or pathway that their identifiers have in BiGG, VMH, KEGG or MetaCyc, so a group may be only a fragment of its pathway.

reaction | equation | compartment | EC | gene rule | PMID
3-oxoacyl-[acyl-carrier-protein] reductase (n-C4:0) | Acetoacetyl-ACP + H+ + NADPH ⇌ (3R)-3-Hydroxyacyl-[acyl-carrier protein] + NADP+ | cytosol | 1.1.1.100 | WP_068749635.1 or WP_068750374.1 or WP_068750398.1 or WP_068750928.1 or WP_068752708.1 | -
3-hydroxyacyl-[acyl-carrier-protein] dehydratase (n-C4:0) | (3R)-3-Hydroxyacyl-[acyl-carrier protein] → But-2-enoyl-[acyl-carrier protein] + H2O | cytosol | 4.2.1.58 | - | -
Enoyl-[acyl-carrier-protein] reductase (NADH) (n-C4:0) | But-2-enoyl-[acyl-carrier protein] + H+ + NADH → Butyryl-ACP (n-C4:0ACP) + NAD+ | cytosol | 2.3.1.- | - | -
3-oxoacyl-[acyl-carrier-protein] synthase (n-C6:0) | Butyryl-ACP (n-C4:0ACP) + H+ + Malonyl-[acyl-carrier protein] → 3-Oxohexanoyl-[acyl-carrier protein] + Acyl carrier protein + CO2 | cytosol | 2.3.1.86 | WP_068752096.1 | -
3-oxoacyl-[acyl-carrier-protein] reductase (n-C6:0) | 3-Oxohexanoyl-[acyl-carrier protein] + H+ + NADPH ⇌ (R)-3-Hydroxyhexanoyl-[acyl-carrier protein] + NADP+ | cytosol | 2.3.1.86 | WP_068749635.1 or WP_068750374.1 or WP_068750398.1 or WP_068750928.1 or WP_068752708.1 | -
3-hydroxyacyl-[acyl-carrier-protein] dehydratase (n-C6:0) | (R)-3-Hydroxyhexanoyl-[acyl-carrier protein] → H2O + Trans-Hex-2-enoyl-[acyl-carrier protein] | cytosol | 4.2.1.59 | - | -
Enoyl-[acyl-carrier-protein] reductase (NADPH) (n-C6:0) | H+ + NADPH + Trans-Hex-2-enoyl-[acyl-carrier protein] → Hexanoyl-ACP (n-C6:0ACP) + NADP+ | cytosol | 2.3.1.86 | - | -
3-oxoacyl-[acyl-carrier-protein] synthase (n-C8:0) | H+ + Hexanoyl-ACP (n-C6:0ACP) + Malonyl-[acyl-carrier protein] → 3-Oxooctanoyl-[acyl-carrier protein] + Acyl carrier protein + CO2 | cytosol | 2.3.1.86 | WP_068752096.1 | -
3-oxoacyl-[acyl-carrier-protein] reductase (n-C8:0) | 3-Oxooctanoyl-[acyl-carrier protein] + H+ + NADPH ⇌ (R)-3-Hydroxyoctanoyl-[acyl-carrier protein] + NADP+ | cytosol | 2.3.1.86 | WP_068749635.1 or WP_068750374.1 or WP_068750398.1 or WP_068750928.1 or WP_068752708.1 | -
Acyl-[acyl-carrier-protein] synthetase (n-C14:0) | Acyl carrier protein + ATP + Tetradecanoate (n-C14:0) → AMP + Myristoyl-ACP (n-C14:0ACP) + Diphosphate | cytosol | 6.2.1.20 | - | -
3-oxoacyl-[acyl-carrier-protein] synthase (n-C16:0) | H+ + Malonyl-[acyl-carrier protein] + Myristoyl-ACP (n-C14:0ACP) → 3-Oxohexadecanoyl-[acyl-carrier protein] + Acyl carrier protein + CO2 | cytosol | 2.3.1.86 | WP_068752096.1 | -
3-oxoacyl-[acyl-carrier-protein] reductase (n-C16:0) | 3-Oxohexadecanoyl-[acyl-carrier protein] + H+ + NADPH ⇌ R-3-hydroxypalmitoyl-[acyl-carrier protein] + NADP+ | cytosol | 2.3.1.86 | WP_068749635.1 or WP_068750374.1 or WP_068750398.1 or WP_068750928.1 or WP_068752708.1 | -
3-hydroxyacyl-[acyl-carrier-protein] dehydratase (n-C16:0) | R-3-hydroxypalmitoyl-[acyl-carrier protein] → H2O + Trans-Hexadec-2-enoyl-[acyl-carrier protein] | cytosol | 4.2.1.59 | - | -
Enoyl-[acyl-carrier-protein] reductase (NADH) (n-C16:0) | H+ + NADH + Trans-Hexadec-2-enoyl-[acyl-carrier protein] → NAD+ + Palmitoyl-ACP (n-C16:0ACP) | cytosol | 1.3.1.9 | - | -
3-oxoacyl-[acyl-carrier-protein] synthase (n-C18:0) | H+ + Malonyl-[acyl-carrier protein] + Palmitoyl-ACP (n-C16:0ACP) → 3-Oxooctadecanoyl-[acyl-carrier protein] + Acyl carrier protein + CO2 | cytosol | 2.3.1.41 | WP_068752096.1 | -
3-oxoacyl-[acyl-carrier-protein] reductase (n-C18:0) | 3-Oxooctadecanoyl-[acyl-carrier protein] + H+ + NADPH ⇌ (R)-3-Hydroxyoctadecanoyl-[acyl-carrier protein] + NADP+ | cytosol | 1.1.1.100 | WP_068749635.1 or WP_068750374.1 or WP_068750398.1 or WP_068750928.1 or WP_068752708.1 | -
3-hydroxyacyl-[acyl-carrier-protein] dehydratase (n-C18:0) | (R)-3-Hydroxyoctadecanoyl-[acyl-carrier protein] → H2O + Trans-octadec-2-enoyl-[acyl-carrier protein] | cytosol | 4.2.1.61 | - | -
Enoyl-[acyl-carrier-protein] reductase (NADPH) (n-C18:0) | H+ + NADPH + Trans-octadec-2-enoyl-[acyl-carrier protein] → NADP+ + Octadecanoyl-ACP (n-C18:0ACP) | cytosol | 1.3.1.10 | - | -
Acyl-[acyl-carrier-protein] synthetase  (n-C16:0) | Acyl carrier protein + ATP + Hexadecanoate (n-C16:0) → AMP + Palmitoyl-ACP (n-C16:0ACP) + Diphosphate | cytosol | 6.2.1.20 | - | -
Acyl-[acyl-carrier-protein] synthetase  (n-C12:0) | Acyl carrier protein + ATP + Dodecanoate (n-C12:0) → AMP + Dodecanoyl-ACP (n-C12:0ACP) + Diphosphate | cytosol | 6.2.1. | - | -
3-oxoacyl-[acyl-carrier-protein] synthase (n-C14:0) | Dodecanoyl-ACP (n-C12:0ACP) + H+ + Malonyl-[acyl-carrier protein] → 3-Oxotetradecanoyl-[acyl-carrier protein] + Acyl carrier protein + CO2 | cytosol | 2.3.1.86 | WP_068752096.1 | -
3-oxoacyl-[acyl-carrier-protein] reductase (n-C14:0) | 3-Oxotetradecanoyl-[acyl-carrier protein] + H+ + NADPH ⇌ (R)-3-Hydroxytetradecanoyl-[acyl-carrier protein] + NADP+ | cytosol | 2.3.1.86 | WP_068749635.1 or WP_068750374.1 or WP_068750398.1 or WP_068750928.1 or WP_068752708.1 | -
Acyl-[acyl-carrier-protein] synthetase  (n-C10:0) | Acyl carrier protein + ATP + Decanoate (n-C10:0) → AMP + Decanoyl-ACP (n-C10:0ACP) + Diphosphate | cytosol | 6.2.1.20 | - | -
3-oxoacyl-[acyl-carrier-protein] synthase (n-C12:0) | Decanoyl-ACP (n-C10:0ACP) + H+ + Malonyl-[acyl-carrier protein] → 3-Oxododecanoyl-[acyl-carrier protein] + Acyl carrier protein + CO2 | cytosol | 2.3.1.86 | WP_068752096.1 | -
3-oxoacyl-[acyl-carrier-protein] reductase (n-C12:0) | 3-Oxododecanoyl-[acyl-carrier protein] + H+ + NADPH ⇌ (R)-3-Hydroxydodecanoyl-[acyl-carrier protein] + NADP+ | cytosol | 2.3.1.86 | WP_068749635.1 or WP_068750374.1 or WP_068750398.1 or WP_068750928.1 or WP_068752708.1 | -
Acyl-[acyl-carrier-protein] synthetase  (n-C8:0) | Acyl carrier protein + ATP + Octanoate (n-C8:0) → AMP + Octanoyl-ACP (n-C8:0ACP) + Diphosphate | cytosol | 6.2.1. | - | -
3-oxoacyl-[acyl-carrier-protein] synthase (n-C10:0) | H+ + Malonyl-[acyl-carrier protein] + Octanoyl-ACP (n-C8:0ACP) → 3-Oxodecanoyl-[acyl-carrier protein] + Acyl carrier protein + CO2 | cytosol | 2.3.1.86 | WP_068752096.1 | -
3-oxoacyl-[acyl-carrier-protein] reductase (n-C10:0) | 3-Oxodecanoyl-[acyl-carrier protein] + H+ + NADPH ⇌ (R)-3-Hydroxydecanoyl-[acyl-carrier protein] + NADP+ | cytosol | 2.3.1.86 | WP_068749635.1 or WP_068750374.1 or WP_068750398.1 or WP_068750928.1 or WP_068752708.1 | -
D-alanine-D-alanine ligase (reversible) | 2 D-Alanine + ATP ⇌ ADP + D-Alanyl-D-alanine + H+ + Phosphate | cytosol | 6.3.2.4 | WP_068749545.1 or WP_068751193.1 | -
UDP-N-acetylmuramoyl-L-alanyl-D-glutamyl-meso-2,6-diaminopimeloyl-D-alanyl-D-alanine synthetase | D-Alanyl-D-alanine + ATP + UDP-N-acetylmuramoyl-L-alanyl-D-gamma-glutamyl-meso-2,6-diaminopimelate → ADP + H+ + Phosphate + UDP-N-acetylmuramoyl-L-alanyl-D-glutamyl-meso-2,6-diaminopimeloyl-D-alanyl-D-alanine | cytosol | 6.3.2.10 | WP_068750350.1 | -
Phospho-N-acetylmuramoyl-pentapeptide-transferase (meso-2,6-diaminopimelate) | Undecaprenyl phosphate + UDP-N-acetylmuramoyl-L-alanyl-D-glutamyl-meso-2,6-diaminopimeloyl-D-alanyl-D-alanine → Undecaprenyl-diphospho-N-acetylmuramoyl-L-alanyl-D-glutamyl-meso-2,6-diaminopimeloyl-D-alanyl-D-alanine + UMP | cytosol | 2.7.8.13 | WP_068752470.1 | -
UDP-N-acetylglucosamine-N-acetylmuramyl-(pentapeptide)pyrophosphoryl-undecaprenol N-acetylglucosamine transferase | UDP-N-acetyl-D-glucosamine + Undecaprenyl-diphospho-N-acetylmuramoyl-L-alanyl-D-glutamyl-meso-2,6-diaminopimeloyl-D-alanyl-D-alanine → H+ + Undecaprenyl-diphospho-N-acetylmuramoyl-(N-acetylglucosamine)-L-ala-D-glu-meso-2,6-diaminopimeloyl-D-ala-D-ala + UDP | cytosol | 2.4.1.227 | WP_068752473.1 | -
PBP substrate translocator | Undecaprenyl-diphospho-N-acetylmuramoyl-(N-acetylglucosamine)-L-ala-D-glu-meso-2,6-diaminopimeloyl-D-ala-D-ala [cytosol] ⇌ Undecaprenyl-diphospho-N-acetylmuramoyl-(N-acetylglucosamine)-L-ala-D-glu-meso-2,6-diaminopimeloyl-D-ala-D-ala [extracellular space] | several | - | WP_068751441.1 | -
Murein polymerizing transglycosylase 2 (three linked units) | Two linked disacharide pentapeptide murein units (uncrosslinked, middle of chain) + Undecaprenyl-diphospho-N-acetylmuramoyl-(N-acetylglucosamine)-L-ala-D-glu-meso-2,6-diaminopimeloyl-D-ala-D-ala → H+ + Three linked disacharide pentapeptide murein units (uncrosslinked, middle of chain) + Undecaprenyl diphosphate | extracellular space | - | WP_083196603.1 | -
Murein crosslinking transpeptidase 1A:(A2pm->D-ala) (periplasm) | Three linked disacharide pentapeptide murein units (uncrosslinked, middle of chain) → 2 D-Alanine + Three disacharide linked murein units (pentapeptide crosslinked tetrapeptide (A2pm->D-ala) tetrapeptide corsslinked tetrapeptide (A2pm->D-ala)) (middle of chain) | extracellular space | - | WP_083196603.1 | -
Murein polymerizing transglycosylase | 2 Undecaprenyl-diphospho-N-acetylmuramoyl-(N-acetylglucosamine)-L-ala-D-glu-meso-2,6-diaminopimeloyl-D-ala-D-ala → 2 H+ + Two linked disacharide pentapeptide murein units (uncrosslinked, middle of chain) + 2 Undecaprenyl diphosphate | extracellular space | - | WP_083196603.1 | -
Murein crosslinking transpeptidase 1A:(A2pm->D-ala) (periplasm) | Two linked disacharide pentapeptide murein units (uncrosslinked, middle of chain) → D-Alanine + Two disacharide linked murein units, pentapeptide crosslinked tetrapeptide (A2pm->D-ala) (middle of chain) | extracellular space | - | WP_083196603.1 | -
Murein crosslinking transpeptidase 1B:(A2pm->A2pm) (periplasm) | Two linked disacharide pentapeptide murein units (uncrosslinked, middle of chain) → D-Alanyl-D-alanine + Two disacharide linked murein units, pentapeptide corsslinked tripeptide (A2pm->A2pm) (middle of chain) | extracellular space | - | WP_083196603.1 | -
Ethanolamine ammonia-lyase | Ethanolamine → Acetaldehyde + Ammonium | cytosol | 4.3.1.7 | WP_068752178.1 and WP_068752179.1 | -
Fatty-acid-CoA thioesterase (octadecenoate) | H2O + Octadecenoyl-CoA (n-C18:1CoA) → CoA + H+ + Octadecenoate (n-C18:1) | cytosol | - | WP_068751220.1 | -
Fatty-acid-CoA ligase (decanoate transport via vectoral Co-A coupling) | ATP [cytosol] + CoA [cytosol] + Decanoate (n-C10:0) [periplasm] + H+ [periplasm] → AMP [cytosol] + Decanoyl-CoA (n-C10:0CoA) [cytosol] + H+ [cytosol] + Diphosphate [cytosol] | several | - | WP_068752265.1 | -
Fatty-acid-CoA thioesterase (decanoate) | Decanoyl-CoA (n-C10:0CoA) + H2O → CoA + Decanoate (n-C10:0) + H+ | cytosol | 3.1.2.2 | WP_068751220.1 | -
Fatty-acid-CoA ligase (dodecanoate transport via vectoral Co-A coupling) | ATP [cytosol] + CoA [cytosol] + Dodecanoate (n-C12:0) [periplasm] + H+ [periplasm] → AMP [cytosol] + Dodecanoyl-CoA (n-C12:0CoA) [cytosol] + H+ [cytosol] + Diphosphate [cytosol] | several | - | WP_068752265.1 | -
Fatty-acid-CoA thioesterase (dodecanoate) | Dodecanoyl-CoA (n-C12:0CoA) + H2O → CoA + Dodecanoate (n-C12:0) + H+ | cytosol | 3.1.2.2 | WP_068751220.1 | -
Fatty-acid-CoA ligase (tetradecanoate transport via vectoral Co-A coupling) | ATP [cytosol] + CoA [cytosol] + H+ [periplasm] + Tetradecanoate (n-C14:0) [periplasm] → AMP [cytosol] + H+ [cytosol] + Diphosphate [cytosol] + Tetradecanoyl-CoA (n-C14:0CoA) [cytosol] | several | - | WP_068752265.1 | -
Fatty-acid-CoA thioesterase (tetradecanoate) | H2O + Tetradecanoyl-CoA (n-C14:0CoA) → CoA + H+ + Tetradecanoate (n-C14:0) | cytosol | 3.1.2.2 | WP_068751220.1 or WP_068752239.1 | -
Fatty-acid-CoA ligase (tetradecenoate transport via vectoral Co-A coupling) | ATP [cytosol] + CoA [cytosol] + H+ [periplasm] + Tetradecenoate (n-C14:1) [periplasm] → AMP [cytosol] + H+ [cytosol] + Diphosphate [cytosol] + Tetradecenoyl-CoA (n-C14:1CoA) [cytosol] | several | - | WP_068752265.1 | -
Fatty-acid-CoA thioesterase (tetradecenoate) | H2O + Tetradecenoyl-CoA (n-C14:1CoA) → CoA + H+ + Tetradecenoate (n-C14:1) | cytosol | - | WP_068751220.1 | -
Fatty-acid-CoA ligase (hexadecanoate transport via vectoral Co-A coupling) | ATP [cytosol] + CoA [cytosol] + H+ [periplasm] + Hexadecanoate (n-C16:0) [periplasm] → AMP [cytosol] + H+ [cytosol] + Palmitoyl-CoA (n-C16:0CoA) [cytosol] + Diphosphate [cytosol] | several | - | WP_068752265.1 | -
Fatty-acid-CoA thioesterase (hexadecanoate) | H2O + Palmitoyl-CoA (n-C16:0CoA) → CoA + H+ + Hexadecanoate (n-C16:0) | cytosol | 3.1.2.22 | WP_068751220.1 or WP_068752239.1 | -
Fatty-acid-CoA ligase (hexadecenoate transport via vectoral Co-A coupling) | ATP [cytosol] + CoA [cytosol] + H+ [periplasm] + Hexadecenoate (n-C16:1) [periplasm] → AMP [cytosol] + H+ [cytosol] + Hexadecenoyl-CoA (n-C16:1CoA) [cytosol] + Diphosphate [cytosol] | several | - | WP_068752265.1 | -
Fatty-acid-CoA thioesterase (hexadecenoate) | H2O + Hexadecenoyl-CoA (n-C16:1CoA) → CoA + H+ + Hexadecenoate (n-C16:1) | cytosol | - | WP_068751220.1 or WP_068752239.1 | -
Fatty-acid-CoA ligase (octadecanoate transport via vectoral Co-A coupling) | ATP [cytosol] + CoA [cytosol] + H+ [periplasm] + Octadecanoate (n-C18:0) [periplasm] → AMP [cytosol] + H+ [cytosol] + Diphosphate [cytosol] + Stearoyl-CoA (n-C18:0CoA) [cytosol] | several | - | WP_068752265.1 | -
Fatty-acid-CoA thioesterase (octadecanoate) | H2O + Stearoyl-CoA (n-C18:0CoA) → CoA + H+ + Octadecanoate (n-C18:0) | cytosol | 3.1.2.2 | WP_068751220.1 | -
Fatty-acid-CoA ligase (hexanoate transport via vectoral Co-A coupling) | ATP [cytosol] + CoA [cytosol] + H+ [periplasm] + Hexanoate (n-C6:0) [periplasm] → AMP [cytosol] + H+ [cytosol] + Hexanoyl-CoA (n-C6:0CoA) [cytosol] + Diphosphate [cytosol] | several | - | WP_068752265.1 | -
Fatty-acid-CoA thioesterase (hexanoate) | H2O + Hexanoyl-CoA (n-C6:0CoA) → CoA + H+ + Hexanoate (n-C6:0) | cytosol | - | WP_068751220.1 | -
Fatty-acid-CoA ligase (octanoate transport via vectoral Co-A coupling) | ATP [cytosol] + CoA [cytosol] + H+ [periplasm] + Octanoate (n-C8:0) [periplasm] → AMP [cytosol] + H+ [cytosol] + Octanoyl-CoA (n-C8:0CoA) [cytosol] + Diphosphate [cytosol] | several | - | WP_068752265.1 | -
Fatty-acid-CoA thioesterase (octanoate) | H2O + Octanoyl-CoA (n-C8:0CoA) → CoA + H+ + Octanoate (n-C8:0) | cytosol | - | WP_068751220.1 | -
Glucosamine-1-phosphate N-acetyltransferase | Acetyl-CoA + D-Glucosamine 1-phosphate → N-Acetyl-D-glucosamine 1-phosphate + CoA + H+ | cytosol | 2.3.1.157 | WP_068750516.1 or WP_068752641.1 | -
UDP-N-acetylglucosamine diphosphorylase | N-Acetyl-D-glucosamine 1-phosphate + H+ + UTP → Diphosphate + UDP-N-acetyl-D-glucosamine | cytosol | 2.7.7.23 | WP_068750516.1 or WP_068752641.1 | -
UDP-N-acetylglucosamine 1-carboxyvinyltransferase | Phosphoenolpyruvate + UDP-N-acetyl-D-glucosamine → Phosphate + UDP-N-acetyl-3-O-(1-carboxyvinyl)-D-glucosamine | cytosol | 2.5.1.7 | WP_068751428.1 | -
UDP-N-acetylenolpyruvoylglucosamine reductase | H+ + NADPH + UDP-N-acetyl-3-O-(1-carboxyvinyl)-D-glucosamine → NADP+ + UDP-N-acetylmuramate | cytosol | 1.3.1.98 | WP_078920168.1 | -
UDP-N-acetylmuramoyl-L-alanine synthetase | L-Alanine + ATP + UDP-N-acetylmuramate → ADP + H+ + Phosphate + UDP-N-acetylmuramoyl-L-alanine | cytosol | 6.3.2.8 | WP_068752584.1 | -
UDP-N-acetylmuramoyl-L-alanyl-D-glutamate synthetase | ATP + D-Glutamate + UDP-N-acetylmuramoyl-L-alanine → ADP + H+ + Phosphate + UDP-N-acetylmuramoyl-L-alanyl-D-glutamate | cytosol | 6.3.2.9 | WP_068752471.1 | -
UDP-N-acetylmuramoyl-L-alanyl-D-glutamyl-meso-2,6-diaminopimelate synthetase | Meso-2,6-Diaminoheptanedioate + ATP + UDP-N-acetylmuramoyl-L-alanyl-D-glutamate → ADP + H+ + Phosphate + UDP-N-acetylmuramoyl-L-alanyl-D-gamma-glutamyl-meso-2,6-diaminopimelate | cytosol | 6.3.2.13 | WP_068752468.1 | -
Alpha-D-glucose cytidylyltransferase | CTP + D-Glucose 1-phosphate + H+ ⇌ Diphosphate + CDP-glucose | cytosol | 2.7.7.33 | - | -
CDP glucose 4 6 dehydratase | CDP-glucose → H2O + CDP-4-dehydro-6-deoxy-D-glucose | cytosol | 4.2.1.45 | - | -
CDP 4 dehydro 6 deoxyglucose reductase | H+ + NADH + CDP-4-dehydro-6-deoxy-D-glucose → H2O + NAD+ + CDP-4-dehydro-3-6-dideoxy-D-glucose | cytosol | - | - | -
CDP abequose synthase | H+ + NADH + CDP-4-dehydro-3-6-dideoxy-D-glucose → NAD+ + CDP-abequose | cytosol | - | - | -
Abequosyl transferase | CDP-abequose + Undecaprenyl diphosphate galactose-rhamnose-mannose → CDP + H+ + Undecaprenyl diphosphate galactose-rhamnose-mannose-abequose | cytosol | - | - | -
O-antigen Acetyl-Transferase | Acetyl-CoA + Undecaprenyl diphosphate galactose-rhamnose-mannose-abequose → CoA + Undecaprenyl diphosphate galactose-rhamnose-mannose-abequose-acetyl | cytosol | - | - | -
Glucose-1-phosphate thymidylyltransferase | DTTP + D-Glucose 1-phosphate + H+ → DTDPglucose + Diphosphate | cytosol | 2.7.7.24 | WP_068752641.1 | -
DTDPglucose 4,6-dehydratase | DTDPglucose → DTDP-4-dehydro-6-deoxy-D-glucose + H2O | cytosol | 4.2.1.46 | WP_068749478.1 or WP_078920428.1 | -
DTDP-4-dehydrorhamnose 3,5-epimerase | DTDP-4-dehydro-6-deoxy-D-glucose → DTDP-4-dehydro-6-deoxy-L-mannose | cytosol | 5.1.3.13 | - | -
DTDP-4-dehydrorhamnose reductase | DTDP-4-dehydro-6-deoxy-L-mannose + H+ + NADPH → DTDP-L-rhamnose + NADP+ | cytosol | 1.1.1.133 | - | -
Rhamnosyl transferase | DTDP-L-rhamnose + Undecaprenyl diphosphate galactose → DTDP + H+ + Undecaprenyl diphosphate galactose-rhamnose | cytosol | - | - | -
Mannosyl transferase | GDP-D-mannose + Undecaprenyl diphosphate galactose-rhamnose → GDP + H+ + Undecaprenyl diphosphate galactose-rhamnose-mannose | cytosol | - | - | -
UTP-glucose-1-phosphate uridylyltransferase (irreversible) | D-Glucose 1-phosphate + H+ + UTP → Diphosphate + UDPglucose | cytosol | 2.7.7.9 | WP_068750454.1 or WP_068752641.1 | -
UDPglucose 6-dehydrogenase | H2O + 2 NAD+ + UDPglucose → 3 H+ + 2 NADH + UDP-D-glucuronate | cytosol | 1.1.1.22 | WP_068749795.1 or WP_068751713.1 | -
Glutamine-fructose-6-phosphate transaminase | D-Fructose 6-phosphate + L-Glutamine → D-Glucosamine 6-phosphate + L-Glutamate | cytosol | 2.6.1.16 | WP_068750714.1 | -
Phosphoglucosamine mutase | D-Glucosamine 1-phosphate ⇌ D-Glucosamine 6-phosphate | cytosol | 5.4.2.10 | - | -
Glutamate racemase | D-Glutamate ⇌ L-Glutamate | cytosol | 5.1.1.3 | WP_078919690.1 | -
Mannose-1-phosphate guanylyltransferase (GDP) | GDP + H+ + D-Mannose 1-phosphate → GDP-D-mannose + Phosphate | cytosol | 2.7.7.22 | WP_068750862.1 | -
Myo-inositol 1-phosphatase | H2O + 1D-myo-Inositol 1-phosphate → Myo-Inositol + Phosphate | cytosol | 3.1.3.25 | WP_068752137.1 | -
Undecaprenyl-diphosphatase | H2O + Undecaprenyl diphosphate → H+ + Phosphate + Undecaprenyl phosphate | cytosol | - | WP_068752775.1 | -
Undecaprenol-phosphate galactosephosphotransferase | 2 H+ + Undecaprenyl phosphate + UDPgalactose → UMP + Undecaprenyl diphosphate galactose | cytosol | - | - | -